Organism: Solanum lycopersicum
Source: MapMan bin assignment (MapMan store resource 539)

Phospholipid:sterol acyltransferase (1):
- Solyc09g072710

Acyl-CoA:cholesterol acyltransferase (11):
- LOC101248686 (long-chain-alcohol O-fatty-acyltransferase-like)
- LOC101255946 (acyl-CoA--sterol O-acyltransferase 1)
- LOC101263733 (probable long-chain-alcohol O-fatty-acyltransferase 5)
- LOC104645201 (acyl-CoA--sterol O-acyltransferase 1-like)
- LOC112941853 (probable long-chain-alcohol O-fatty-acyltransferase 5)
- Solyc11g012200
- Solyc11g012210
- Solyc11g012220
- Solyc11g012230
- Solyc11g012240
- Solyc11g012250

MapMan bin: Lipid metabolism > phytosterol metabolism > phytosterol esterification
Identifier: 5.5.4
Parent bin: Lipid metabolism > phytosterol metabolism
Child terms with annotated genes: Lipid metabolism > phytosterol metabolism > phytosterol esterification > phospholipid:sterol acyltransferase (1); Lipid metabolism > phytosterol metabolism > phytosterol esterification > acyl-CoA:cholesterol acyltransferase (11)
